Carbohydrate-active enzymes of one genome, by CAZy family (locus or protein name [GenBank protein]).
Glycoside Hydrolases (GH) in 30 proteins; GlycosylTransferases (GT) in 27 proteins; Carbohydrate Esterases (CE) in 2 proteins; Carbohydrate-Binding Modules (CBM) in 5 proteins

GH2
  R3J36_09910 [XHF70810.1]
GH3
  R3J36_04705 [XHF71880.1]
  R3J36_08975 (BglX) [XHF70645.1]
  R3J36_09915 [XHF70811.1]
  R3J36_07325 (NagZ) [XHF70347.1]
GH5
  R3J36_11090 [XHF71012.1]
GH5+CBM2
  R3J36_10035 [XHF70834.1]
GH5+CBM63
  R3J36_10060 [XHF70839.1]
GH6+CBM2
  R3J36_02960 [XHF71583.1]
GH18
  R3J36_09900 [XHF70808.1]
GH20
  R3J36_09905 [XHF70809.1]
GH23
  R3J36_05780 [XHF70073.1]
  R3J36_09655 [XHF70762.1]
GH24
  R3J36_08665 [XHF70585.1]
  R3J36_07140 [XHF70314.1]
  R3J36_06325 [XHF70174.1]
  R3J36_02045 [XHF71422.1]
  R3J36_04850 [XHF71902.1]
  R3J36_03265 [XHF71638.1]
  R3J36_08450 (fragment) [XHF70543.1]
GH25
  R3J36_07440 (fragment) [XHF70367.1]
GH28
  R3J36_07810 [XHF70432.1]
GH29
  R3J36_00380 [XHF71138.1]
  R3J36_11115 [XHF72208.1]
GH35
  R3J36_09935 [XHF70815.1]
GH92
  R3J36_09930 [XHF70814.1]
GH103
  R3J36_06670 (MltB) [XHF70230.1]
GH125
  R3J36_09925 [XHF70813.1]
GH144
  R3J36_07710 [XHF70414.1]
GH186
  R3J36_10990 [XHF70992.1]
GT2
  R3J36_03490 (MdoH) [XHF71680.1]
  R3J36_07065 [XHF70301.1]
  R3J36_03545 [XHF71688.1]
  R3J36_08180 [XHF70498.1]
  R3J36_04535 [XHF71852.1]
  R3J36_03540 [XHF72095.1]
  R3J36_00710 [XHF71194.1]
GT4
  R3J36_09765 [XHF70783.1]
  R3J36_05345 [XHF71990.1]
  R3J36_09730 [XHF70777.1]
  R3J36_00360 [XHF71135.1]
  R3J36_07360 [XHF70354.1]
GT4+GT4
  R3J36_09720 [XHF70775.1]
  R3J36_08200 [XHF70502.1]
GT9
  R3J36_06550 [XHF70210.1]
GT19
  R3J36_01710 (LpxB) [XHF71366.1]
GT26
  R3J36_07345 [XHF70351.1]
GT28
  R3J36_10110 (MurG) [XHF70848.1]
GT30
  R3J36_00375 (WaaA) [XHF72057.1]
GT51
  R3J36_09285 [XHF70695.1]
  R3J36_06885 (PbpC) [XHF70267.1]
  R3J36_03590 (MtgA) [XHF71696.1]
GT70
  R3J36_07350 [XHF70352.1]
GT119
  R3J36_10115 (FtsW) [XHF70849.1]
  R3J36_05960 (RodA) [XHF70104.1]
GT121
  R3J36_04540 [XHF71853.1]
  R3J36_00365 [XHF71136.1]
CE9
  R3J36_05365 (NagA) [XHF71994.1]
CE11
  R3J36_10080 (LpxC) [XHF70843.1]
CBM50
  R3J36_09860 [XHF70802.1]
  R3J36_09580 [XHF70747.1]

The entry described above is Xylella fastidiosa subsp. multiplex CFBP8068.